Molybdopterin biosynthesis in Hymenobacter sediminicola

Class: Cofactor biosynthesis. Proteins placed by automatic annotation (unreviewed entries).

Member: molybdopterin molybdotransferase (EC 2.10.1.1). Genes: H4317_01045 (A0A7G7W7V5)
  adenylyl-molybdopterin + molybdate = Mo-molybdopterin + AMP + H(+) [RHEA:35047]
Member: GTP 3',8-cyclase (EC 4.1.99.22). Genes: moaA (H4317_01075, A0A7G7W7W1)
  GTP + AH2 + S-adenosyl-L-methionine = (8S)-3',8-cyclo-7,8-dihydroguanosine 5'-triphosphate + 5'-deoxyadenosine + L-methionine + A + H(+) [RHEA:49576]
Member: cyclic pyranopterin monophosphate synthase (EC 4.6.1.17). Genes: moaC (H4317_01050, A0A7G7W7V6)
  (8S)-3',8-cyclo-7,8-dihydroguanosine 5'-triphosphate = cyclic pyranopterin phosphate + diphosphate [RHEA:49580]
Other members. Genes: moaD (H4317_01070, A0A7G7W7W0)
